EMBL GEMs Rhodococcus maanshanensis NBRC 100610: Fatty acid activation
Organism: Rhodococcus maanshanensis NBRC 100610
5 reactions and 10 genes.
The model file names no subsystems; reactions are grouped by the subsystem or pathway that their identifiers have in BiGG, VMH, KEGG or MetaCyc, so a group may be only a fragment of its pathway.

1. Fatty acid  CoA ligase  hexadecanoate, EC 6.2.1.3
   ATP + Coenzyme A + Hexadecanoate (n-C16:0) -> AMP + Palmitoyl-CoA (n-C16:0CoA) + Diphosphate  (cytosol)
   Genes: WP_072749457.1 or WP_072750319.1 or WP_072750786.1 or WP_072750928.1 or WP_072750932.1 or WP_072752700.1 or WP_072753990.1 or WP_072754070.1 or WP_072754134.1

2. Fatty acid  CoA ligase  hexadecenoate
   ATP + Coenzyme A + Hexadecenoate (n-C16:1) -> AMP + Hexadecenoyl-CoA (n-C16:1CoA) + Diphosphate  (cytosol)
   Genes: WP_072749457.1 or WP_072750319.1 or WP_072750928.1 or WP_072750932.1 or WP_072752700.1

3. Fatty acid  CoA ligase  octadecanoate, EC 6.2.1.3
   ATP + Coenzyme A + Octadecanoate (n-C18:0) -> AMP + Diphosphate + Stearoyl-CoA (n-C18:0CoA)  (cytosol)
   Genes: WP_072749457.1

4. Fatty acid  CoA ligase  octadecenoate
   ATP + Coenzyme A + Octadecenoate (n-C18:1) -> AMP + Octadecenoyl-CoA (n-C18:1CoA) + Diphosphate  (cytosol)
   Genes: WP_072749457.1 or WP_072750319.1 or WP_072750928.1 or WP_072750932.1 or WP_072752224.1 or WP_072752700.1

5. Fatty-acid--CoA ligase (octanoate), EC 6.2.1.3
   ATP + Coenzyme A + Octanoate (n-C8:0) -> AMP + Octanoyl-CoA (n-C8:0CoA) + Diphosphate  (cytosol)
   Genes: WP_072749457.1

Genes: WP_072749457.1, WP_072750319.1, WP_072750786.1, WP_072750928.1, WP_072750932.1, WP_072752700.1, WP_072753990.1, WP_072754070.1, WP_072754134.1, WP_072752224.1